Organism: Rattus norvegicus (translated from human by orthology)

Regulation collected from pathway and interaction resources:
Binding partners, no direction known: A0A8I6A2T9 [SPIKE; PMID 20936779]; A0A8I6GAS1 [HPRD, SPIKE; PMID 16189514, 16713569]; A6HIY5 [HPRD, SPIKE; PMID 16189514, 16713569]; A6JK76 [HuRI, IntAct; PMID 25416956, 32296183]; D3ZNY7 [HuRI, IntAct; PMID 25416956, 32296183]; ENSRNOG00000068861 [HPRD, SPIKE; PMID 16189514, 16713569]; Krtap10-1 [HuRI, IntAct; PMID 25416956, 32296183]; Krtap10-10l2 [HuRI, IntAct; PMID 25416956, 32296183]; Krtap10-1l1 [HuRI, IntAct; PMID 25416956, 32296183]; Krtap10-8l1 [HuRI, IntAct; PMID 25416956, 32296183]; Krtap10-9 [HuRI, IntAct; PMID 25416956, 32296183]; Map4k5 [SPIKE; PMID 20936779]; Mdfi [HPRD, HuRI, IntAct, SPIKE; PMID 16189514, 21516116, 25416956, 27107012, 32296183, 16713569]; Mid2 [HuRI, IntAct; PMID 25416956, 32296183]; Pja1 [HPRD, SPIKE; PMID 16169070]; Traf1 [HuRI, IntAct; PMID 21516116, 25416956, 32296183]

Target: Zfp119bl
Identifier: A0A8I5Y998